Organism: Robertkochia marina. Proteins placed by automatic annotation (unreviewed entries).

Member: tRNA-guanosine(34) preQ1 transglycosylase (EC 2.4.2.29). Genes: tgt (E7Z59_14990, A0A4S3M011)
  7-aminomethyl-7-carbaguanine + guanosine(34) in tRNA = 7-aminomethyl-7-carbaguanosine(34) in tRNA + guanine [RHEA:24104]
Member: S-adenosylmethionine:tRNA ribosyltransferase-isomerase (EC 2.4.99.17). Genes: queA (E7Z59_00810, A0A4S3M1E0)
  7-aminomethyl-7-carbaguanosine(34) in tRNA + S-adenosyl-L-methionine = epoxyqueuosine(34) in tRNA + adenine + L-methionine + 2 H(+) [RHEA:32155]
Member: epoxyqueuosine reductase (EC 1.17.99.6). Genes: queG (E7Z59_04365, A0A4S3M394)
  epoxyqueuosine(34) in tRNA + AH2 = queuosine(34) in tRNA + A + H2O [RHEA:32159]

Pathway: tRNA-queuosine biosynthesis (trna modification) in Robertkochia marina.
